Spermidine biosynthesis in Streptomyces ficellus

Class: Amine and polyamine biosynthesis. Proteins placed by automatic annotation (unreviewed entries).

Sub-pathway: spermidine from putrescine
Step 1 of 1: spermidine synthase (EC 2.5.1.16). Genes: speE (EIZ62_30170, A0A6I6FG71), speE (EIZ62_15090, A0A6I6FH75)
  S-adenosyl 3-(methylsulfanyl)propylamine + putrescine = S-methyl-5'-thioadenosine + spermidine + H(+) [RHEA:12721]
